7-cyano-7-deazaguanine biosynthesis in Formosa sediminum

Class: Purine metabolism. Proteins placed by automatic annotation (unreviewed entries).

Member: 6-carboxytetrahydropterin synthase (EC 4.1.2.50). Genes: FNB79_00420 (A0A516GLW5), FNB79_04530 (A0A516GPI4)
  7,8-dihydroneopterin 3'-triphosphate + H2O = 6-carboxy-5,6,7,8-tetrahydropterin + triphosphate + acetaldehyde + 2 H(+) [RHEA:27966]
Member: 7-carboxy-7-deazaguanine synthase (EC 4.3.99.3). Genes: queE (FNB79_07685, A0A516GQQ4)
  6-carboxy-5,6,7,8-tetrahydropterin + H(+) = 7-carboxy-7-carbaguanine + NH4(+) [RHEA:27974]
